DTDP-L-rhamnose biosynthesis in Virgisporangium ochraceum

Class: Carbohydrate biosynthesis. Proteins placed by automatic annotation (unreviewed entries).

Other members. Genes: rmlD (Voc01_096340, A0A8J4A2N3), Voc01_091420 (A0A8J4A6H0)
